Sorghum bicolor: enzymatic reactions outside pathways, EC 3.6 (part 12 of 14)

Source: SorghumCyc

Reactions (part 12 of 14):
   (continued) expressed, encoded by Sb01g029780.1 (SB01G029780.1)
   enzyme: alanyl-tRNA synthetase, mitochondrial precursor, putative, expressed, encoded by Sb08g008230.1 (SB08G008230.1)
   enzyme: eukaryotic translation initiation factor 5, putative, expressed, encoded by Sb08g014280.1 (SB08G014280.1), Sb04g003550.1 (SB04G003550.1), Sb01g038080.1 (SB01G038080.1), Sb01g038080.2 (SB01G038080.2), Sb01g038080.3 (SB01G038080.3)
   enzyme: MURAZC, putative, encoded by Sb08g015310.1 (SB08G015310.1), Sb05g024350.1 (SB05G024350.1), Sb04g017180.1 (SB04G017180.1)
   enzyme: translation initiation factor eIF-2B alpha subunit, putative, expressed, encoded by Sb08g015410.1 (SB08G015410.1)
   enzyme: SPR1, putative, expressed, encoded by Sb08g015560.1 (SB08G015560.1), Sb08g015560.2 (SB08G015560.2), Sb01g032430.1 (SB01G032430.1), Sb05g025170.1 (SB05G025170.1), Sb01g038930.1 (SB01G038930.1)
   enzyme: glyceraldehyde-3-phosphate dehydrogenase A, chloroplast precursor, putative, expressed, encoded by Sb01g048470.2 (SB01G048470.2)
   enzyme: ribosomal protein S6 containing protein, expressed, encoded by Sb08g018320.1 (SB08G018320.1)
   enzyme: N-acetylglucosaminyl transferase component, putative, expressed, encoded by Sb01g030350.1 (SB01G030350.1)
   enzyme: tesmin/TSO1-like CXC domain containing protein, expressed, encoded by Sb08g020790.1 (SB08G020790.1)
   enzyme: ribosomal protein L14, encoded by Sb08g021680.1 (SB08G021680.1), Sb06g020500.1 (SB06G020500.1)
   enzyme: translation initiation factor, putative, expressed, encoded by Sb08g022730.1 (SB08G022730.1)
   enzyme: unnamed (annotated "PROTEIN-KINASE-RXN"), encoded by Sb08g023260.1 (SB08G023260.1), Sb07g015680.1 (SB07G015680.1), Sb06g026090.1 (SB06G026090.1)
   enzyme: protein kinase APK1B, chloroplast precursor, putative, expressed, encoded by Sb07g000300.1 (SB07G000300.1)
   enzyme: plastid ribosomal protein L19 precursor, putative, encoded by Sb07g001190.1 (SB07G001190.1)
   enzyme: ribosome recycling factor, chloroplast precursor, putative, expressed, encoded by Sb07g001230.1 (SB07G001230.1), Sb06g020970.1 (SB06G020970.1)
   enzyme: eukaryotic translation initiation factor 3 RNA-bindingsubunit, putative, expressed, encoded by Sb07g001980.1 (SB07G001980.1)
   enzyme: ribosome-like protein, putative, expressed, encoded by Sb07g002120.1 (SB07G002120.1), Sb07g002135.1 (SB07G002135.1), Sb04g006020.1 (SB04G006020.1)
   enzyme: glutathione S-transferase GST 26, putative, expressed, encoded by Sb01g030880.1 (SB01G030880.1)
   enzyme: tyrosyl-tRNA synthetase, putative, encoded by Sb07g003350.1 (SB07G003350.1), Sb07g003350.2 (SB07G003350.2), Sb04g028145.1 (SB04G028145.1)
   enzyme: reticuline oxidase precursor, putative, expressed, encoded by Sb07g003930.1 (SB07G003930.1)
   enzyme: valyl-tRNA synthetase, putative, encoded by Sb07g004420.1 (SB07G004420.1)
   enzyme: mannosyl-oligosaccharide 1,2-alpha-mannosidase IA, putative, expressed, encoded by Sb07g006915.1 (SB07G006915.1), Sb06g027810.1 (SB06G027810.1)
   enzyme: GDU1, putative, encoded by Sb07g008530.1 (SB07G008530.1)
   enzyme: APE1, putative, expressed, encoded by Sb07g015170.1 (SB07G015170.1)
   enzyme: 30S ribosomal protein S17, putative, expressed, encoded by Sb07g021830.1 (SB07G021830.1), Sb07g027370.1 (SB07G027370.1)
   enzyme: dihydroneopterin aldolase, putative, expressed, encoded by Sb07g024490.1 (SB07G024490.1)
   enzyme: 40S ribosomal protein S19, putative, expressed, encoded by Sb07g025000.1 (SB07G025000.1), Sb01g032280.1 (SB01G032280.1), Sb01g032280.2 (SB01G032280.2)
   enzyme: unnamed (annotated "PENTOSE-P-PWY"), encoded by Sb07g025080.1 (SB07G025080.1)
   enzyme: 60S ribosomal protein L17-1, putative, expressed, encoded by Sb07g026305.1 (SB07G026305.1)
   enzyme: chloroplast 30S ribosomal protein S3, putative, expressed, encoded by Sb07g027430.1 (SB07G027430.1)
   enzyme: 60S ribosomal protein L31, putative, expressed, encoded by Sb07g027890.1 (SB07G027890.1), Sb04g029810.1 (SB04G029810.1)
   enzyme: ribosomal protein L9, N-terminal domain containing protein, expressed, encoded by Sb07g028700.1 (SB07G028700.1)
   enzyme: seed specific protein Bn15D17A, putative, encoded by Sb01g031790.1 (SB01G031790.1), Sb01g032580.1 (SB01G032580.1)
   enzyme: transcriptional regulatory protein algP, putative, encoded by Sb01g031960.1 (SB01G031960.1)
   enzyme: TCP-domain protein, putative, expressed, encoded by Sb06g002260.1 (SB06G002260.1)
   enzyme: valyl-tRNA aminoacylation, encoded by Sb06g002741.1 (SB06G002741.1)
   enzyme: eukaryotic translation initiation factor 3 subunit 3, putative, expressed, encoded by Sb06g011300.1 (SB06G011300.1)
   enzyme: EMB1688, putative, expressed, encoded by Sb06g012040.1 (SB06G012040.1)
   enzyme: extensin precursor, putative, expressed, encoded by Sb06g016310.1 (SB06G016310.1)
   enzyme: c/VIF2, putative, expressed, encoded by Sb06g016590.1 (SB06G016590.1)
   enzyme: phosphoribosylglycinamide formyltransferase, chloroplast precursor, putative, encoded by Sb06g016970.1 (SB06G016970.1)
   enzyme: RING-H2 finger protein ATL3B precursor, putative, expressed, encoded by Sb06g018370.1 (SB06G018370.1), Sb04g023600.1 (SB04G023600.1)
   enzyme: tyrosyl-tRNA synthetase, putative, expressed, encoded by Sb06g018870.1 (SB06G018870.1)
   enzyme: plastid-specific 30S ribosomal protein 3, chloroplast precursor, putative, expressed, encoded by Sb06g019030.1 (SB06G019030.1)
   enzyme: major latex protein 22, putative, expressed, encoded by Sb06g019320.1 (SB06G019320.1)
   enzyme: transcription initiation factor IID, 31kD subunit family protein, encoded by Sb01g032810.1 (SB01G032810.1)
   enzyme: 60S ribosomal protein L6, putative, expressed, encoded by Sb06g019800.1 (SB06G019800.1), Sb04g024500.1 (SB04G024500.1)
   enzyme: IDS4-like protein, putative, expressed, encoded by Sb01g032880.1 (SB01G032880.1)
   enzyme: ribosomal protein S8, encoded by Sb06g020510.1 (SB06G020510.1)
   enzyme: serine/threonine-protein kinase GCN2, putative, encoded by Sb06g021140.1 (SB06G021140.1), Sb04g002840.1 (SB04G002840.1)
   enzyme: peroxidase 18 precursor, putative, expressed, encoded by Sb06g021550.1 (SB06G021550.1)
   enzyme: 60S ribosomal protein L23A, putative, expressed, encoded by Sb06g021660.1 (SB06G021660.1), Sb06g021660.2 (SB06G021660.2)
   enzyme: fibroin heavy chain precursor, putative, encoded by Sb06g024250.1 (SB06G024250.1)
   enzyme: calmodulin binding protein, putative, expressed, encoded by Sb06g025790.1 (SB06G025790.1)
   enzyme: copper chaperone for superoxide dismutase, putative, expressed, encoded by Sb06g025970.1 (SB06G025970.1), Sb06g025970.2 (SB06G025970.2)
   enzyme: HBS1-like protein, putative, expressed, encoded by Sb06g027260.1 (SB06G027260.1), Sb06g032980.1 (SB06G032980.1)
   enzyme: 60S ribosomal protein L3, putative, expressed, encoded by Sb06g028650.1 (SB06G028650.1), Sb06g028670.1 (SB06G028670.1), Sb05g004130.1 (SB05G004130.1), Sb05g004130.2 (SB05G004130.2)
   enzyme: 60S ribosomal protein L37, putative, encoded by Sb01g033340.1 (SB01G033340.1), Sb04g000910.1 (SB04G000910.1)
   enzyme: protein-tyrosine kinase activity, encoded by Sb06g029720.1 (SB06G029720.1), Sb06g029725.1 (SB06G029725.1)
   enzyme: receptor-like kinase, putative, encoded by Sb06g029730.1 (SB06G029730.1), Sb06g029760.1 (SB06G029760.1), Sb06g029770.1 (SB06G029770.1)
   enzyme: wound induced protein, putative, expressed, encoded by Sb06g029850.1 (SB06G029850.1), Sb06g029860.1 (SB06G029860.1), Sb06g029870.1 (SB06G029870.1), Sb06g029880.1 (SB06G029880.1), Sb06g029890.1 (SB06G029890.1), Sb06g029900.1 (SB06G029900.1)
   enzyme: glutamyl-tRNA, putative, expressed, encoded by Sb06g030390.1 (SB06G030390.1)
   enzyme: glycosyltransferase, putative, expressed, encoded by Sb06g030810.1 (SB06G030810.1)
   enzyme: protein pelota, putative, expressed, encoded by Sb06g031540.1 (SB06G031540.1), Sb06g031540.2 (SB06G031540.2)
   enzyme: leucyl-tRNA synthetase, cytoplasmic, putative, expressed, encoded by Sb06g031980.1 (SB06G031980.1), Sb01g038510.1 (SB01G038510.1)
   enzyme: calcium ion binding protein, putative, expressed, encoded by Sb06g033220.1 (SB06G033220.1)
   enzyme: transportin-2, putative, expressed, encoded by Sb06g034050.1 (SB06G034050.1)
   enzyme: DELLA protein GAIP-B, putative, expressed, encoded by Sb05g001500.1 (SB05G001500.1)
   enzyme: GATA zinc finger family protein, encoded by Sb05g001890.1 (SB05G001890.1)
   enzyme: phosphoglycerate mutase, putative, expressed, encoded by Sb05g003020.1 (SB05G003020.1), Sb05g003030.1 (SB05G003030.1)
   enzyme: 50S ribosomal protein L5, chloroplast precursor, putative, expressed, encoded by Sb01g048870.1 (SB01G048870.1), Sb01g048870.2 (SB01G048870.2)
   enzyme: calcium ion binding, encoded by Sb05g005690.1 (SB05G005690.1)
   enzyme: OsIAA28 - Auxin-responsive Aux/IAA gene family member, encoded by Sb05g008510.1 (SB05G008510.1)
   enzyme: response to auxin stimulus, encoded by Sb05g008512.1 (SB05G008512.1)
   enzyme: methylthioribose-1-phosphate isomerase, putative, expressed, encoded by Sb05g008680.1 (SB05G008680.1), Sb05g008680.2 (SB05G008680.2)
   enzyme: aspartyl/glutamyl-tRNA amidotransferase subunit B, putative, expressed, encoded by Sb05g020870.1 (SB05G020870.1)
   enzyme: patatin like esterase, putative, expressed, encoded by Sb05g020920.1 (SB05G020920.1)
   enzyme: telomerase reverse transcriptase, putative, expressed, encoded by Sb01g034910.1 (SB01G034910.1)
   enzyme: plant viral-response family protein, expressed, encoded by Sb05g025060.1 (SB05G025060.1)
   enzyme: ABH1, putative, expressed, encoded by Sb01g035510.1 (SB01G035510.1)
   enzyme: glutamyl-tRNA synthetase, putative, expressed, encoded by Sb04g001710.1 (SB04G001710.1)
   enzyme: 50S ribosomal protein L3, chloroplast precursor, putative, expressed, encoded by Sb04g002980.1 (SB04G002980.1)
   enzyme: homeobox-leucine zipper protein HAT22, putative, encoded by Sb04g003610.1 (SB04G003610.1)
   enzyme: FK506 binding protein, putative, expressed, encoded by Sb04g004620.1 (SB04G004620.1)
   enzyme: homeobox domain containing protein, expressed, encoded by Sb01g036670.1 (SB01G036670.1)
   enzyme: DNA-directed RNA polymerase, putative, expressed, encoded by Sb04g007950.1 (SB04G007950.1)
   enzyme: DREPP2 protein, putative, expressed, encoded by Sb04g011100.1 (SB04G011100.1)
   enzyme: 30S ribosomal protein S1, chloroplast precursor, putative, expressed, encoded by Sb01g037100.1 (SB01G037100.1)
   enzyme: guanylate-binding protein, N-terminal domain containing protein, expressed, encoded by Sb04g013160.1 (SB04G013160.1), Sb04g013170.1 (SB04G013170.1)
   enzyme: UDP-N-acetylglucosamine--peptide N-acetylglucosaminyltransferase SEC, putative, expressed, encoded by Sb04g019560.1 (SB04G019560.1)
   enzyme: 60S ribosomal protein L35, putative, expressed, encoded by Sb04g020240.1 (SB04G020240.1), Sb04g020440.1 (SB04G020440.1)
   enzyme: 6b-interacting protein 1, putative, expressed, encoded by Sb04g023340.1 (SB04G023340.1)
   enzyme: single myb histone 6, putative, expressed, encoded by Sb04g023550.1 (SB04G023550.1)
   enzyme: phosphatidylinositolglycan class N family protein, expressed, encoded by Sb04g024120.1 (SB04G024120.1)
   enzyme: acetolactate synthase/ amino acid binding protein, putative, expressed, encoded by Sb04g025560.1 (SB04G025560.1)
   enzyme: heat shock protein binding protein, putative, expressed, encoded by Sb01g037630.1 (SB01G037630.1)
   enzyme: MEI1 protein, putative, expressed, encoded by Sb01g037640.1 (SB01G037640.1)
   enzyme: phosphatidylinositol N-acetylglucosaminyltransferase subunit C, putative, expressed, encoded by Sb04g026410.1 (SB04G026410.1)
   enzyme: regulator of nonsense transcripts 2, putative, expressed, encoded by Sb04g026740.1 (SB04G026740.1)
   enzyme: OsRR10 - Rice type-A response regulator, expressed, encoded by Sb04g026750.1 (SB04G026750.1)
   enzyme: ubiquitin-protein ligase, putative, expressed, encoded by Sb04g027350.1 (SB04G027350.1)
   enzyme: 50S ribosomal protein L29, chloroplast precursor, putative, expressed, encoded by Sb04g027550.1 (SB04G027550.1)
   enzyme: dnaJ homolog subfamily C member 7, putative, expressed, encoded by Sb04g027610.1 (SB04G027610.1)
   enzyme: aspartic proteinase nepenthesin-1 precursor, putative, encoded by Sb04g029680.1 (SB04G029680.1)
   enzyme: eukaryotic translation initiation factor 2 alpha subunit, putative, expressed, encoded by Sb01g038230.1 (SB01G038230.1)
   enzyme: gamma-interferon-inducible lysosomal thiol reductase precursor, putative, expressed, encoded by Sb01g038260.2 (SB01G038260.2)
   enzyme: DNA-binding protein MNB1B, putative, expressed, encoded by Sb04g032180.1 (SB04G032180.1)
   enzyme: 50S ribosomal protein L19, putative, expressed, encoded by Sb04g033210.1 (SB04G033210.1)
   enzyme: isoleucyl-tRNA synthetase, putative, expressed, encoded by Sb04g034870.1 (SB04G034870.1)
   enzyme: conserved hypothetical protein, encoded by Sb04g035050.1 (SB04G035050.1)
   enzyme: translation initiation factor IF-3, chloroplast precursor, putative, expressed, encoded by Sb04g035750.1 (SB04G035750.1)
   enzyme: alginate regulatory protein AlgP, putative, expressed, encoded by Sb04g036070.1 (SB04G036070.1)
   enzyme: 50S ribosomal protein L9, chloroplast precursor, putative, expressed, encoded by Sb04g036380.1 (SB04G036380.1)
   enzyme: UDP-glucose glycoprotein glucosyltransferase 1 precursor, putative, expressed, encoded by Sb04g036540.1 (SB04G036540.1)
   enzyme: translation initiation factor eIF-2B epsilon subunit, putative, expressed, encoded by Sb04g036790.1 (SB04G036790.1)
   enzyme: protein dimerization activity, encoded by Sb04g037260.1 (SB04G037260.1)
   enzyme: GTP-binding protein engA, putative, expressed, encoded by Sb03g001220.1 (SB03G001220.1)
   enzyme: density-regulated protein, putative, expressed, encoded by Sb03g002920.1 (SB03G002920.1)
   enzyme: WD-repeat protein 53, putative, expressed, encoded by Sb03g004920.1 (SB03G004920.1)
   enzyme: glycosyltransferase family 43 protein, expressed, encoded by Sb03g005410.1 (SB03G005410.1)
- H2O + GTP <=> phosphate + GDP (EC 3.6.5.2; 3.6.1.47-RXN)
   enzyme: ADP-ribosylation factor 1, putative, expressed, encoded by Sb03g010350.1 (SB03G010350.1), Sb03g037760.1 (SB03G037760.1), Sb03g041560.1 (SB03G041560.1), Sb02g005260.1 (SB02G005260.1), Sb02g006540.1 (SB02G006540.1), Sb02g008541.1 (SB02G008541.1), Sb01g043820.1 (SB01G043820.1), Sb02g036550.1 (SB02G036550.1), Sb02g039540.1 (SB02G039540.1), Sb01g003770.1 (SB01G003770.1), Sb01g012290.1 (SB01G012290.1), Sb10g007630.1 (SB10G007630.1), Sb01g027720.1 (SB01G027720.1), Sb09g023880.1 (SB09G023880.1), Sb07g008560.1 (SB07G008560.1), Sb01g033450.1 (SB01G033450.1), Sb05g022850.1 (SB05G022850.1), Sb04g002400.1 (SB04G002400.1), Sb04g028860.1 (SB04G028860.1), Sb04g030910.1 (SB04G030910.1), Sb04g031485.1 (SB04G031485.1)
   enzyme: tubulin alpha-1 chain, putative, expressed, encoded by Sb03g011510.1 (SB03G011510.1), Sb03g011510.2 (SB03G011510.2), Sb03g037490.1 (SB03G037490.1), Sb01g042650.1 (SB01G042650.1), Sb01g050310.1 (SB01G050310.1), Sb02g037260.1 (SB02G037260.1), Sb02g037260.2 (SB02G037260.2), Sb01g006310.1 (SB01G006310.1), Sb01g006650.1 (SB01G006650.1), Sb01g009560.1 (SB01G009560.1), Sb01g009560.2 (SB01G009560.2), Sb01g009560.3 (SB01G009560.3), Sb01g009570.1 (SB01G009570.1), Sb01g012740.1 (SB01G012740.1), Sb10g027010.1 (SB10G027010.1), Sb09g020360.1 (SB09G020360.1), Sb04g004520.1 (SB04G004520.1)
   enzyme: GTP binding protein, putative, expressed, encoded by Sb01g040460.1 (SB01G040460.1), Sb01g040490.1 (SB01G040490.1), Sb01g013210.1 (SB01G013210.1), Sb04g022030.1 (SB04G022030.1)
   enzyme: fatty acid elongase 1-like protein, putative, encoded by Sb03g022990.1 (SB03G022990.1), Sb03g023131.1 (SB03G023131.1), Sb03g027660.1 (SB03G027660.1), Sb03g029530.1 (SB03G029530.1), Sb03g029530.2 (SB03G029530.2), Sb03g029530.3 (SB03G029530.3), Sb01g041190.1 (SB01G041190.1), Sb01g042600.1 (SB01G042600.1), Sb02g022830.1 (SB02G022830.1), Sb02g030230.1 (SB02G030230.1), Sb01g045150.1 (SB01G045150.1), Sb01g046290.1 (SB01G046290.1), Sb01g019520.1 (SB01G019520.1), Sb01g021910.1 (SB01G021910.1), Sb10g009390.1 (SB10G009390.1), Sb10g009410.1 (SB10G009410.1), Sb10g009450.1 (SB10G009450.1), Sb10g009460.1 (SB10G009460.1), Sb10g009462.1 (SB10G009462.1), Sb10g009466.1 (SB10G009466.1), Sb10g009490.1 (SB10G009490.1), Sb10g023290.1 (SB10G023290.1), Sb10g023355.1 (SB10G023355.1), Sb10g023370.1 (SB10G023370.1), Sb01g025820.1 (SB01G025820.1), Sb10g030750.1 (SB10G030750.1), Sb09g028860.1 (SB09G028860.1), Sb09g029250.1 (SB09G029250.1), Sb09g029260.1 (SB09G029260.1), Sb06g001920.1 (SB06G001920.1), Sb01g033910.1 (SB01G033910.1), Sb05g022895.1 (SB05G022895.1), Sb05g025040.1 (SB05G025040.1), Sb04g007190.1 (SB04G007190.1), Sb04g021830.1 (SB04G021830.1), Sb04g028910.1 (SB04G028910.1), Sb04g033280.1 (SB04G033280.1), Sb04g036880.1 (SB04G036880.1)
   enzyme: ras-related protein Rab-2-B, putative, expressed, encoded by Sb03g025350.1 (SB03G025350.1), Sb03g030650.1 (SB03G030650.1), Sb03g032810.1 (SB03G032810.1), Sb03g039850.1 (SB03G039850.1), Sb02g005790.1 (SB02G005790.1), Sb02g007030.1 (SB02G007030.1), Sb02g007030.2 (SB02G007030.2), Sb02g008790.1 (SB02G008790.1), Sb02g018890.1 (SB02G018890.1), Sb02g022140.1 (SB02G022140.1), Sb01g044440.1 (SB01G044440.1), Sb01g044440.2 (SB01G044440.2), Sb01g044550.1 (SB01G044550.1), Sb02g030540.1 (SB02G030540.1), Sb02g033930.1 (SB02G033930.1), Sb02g039720.1 (SB02G039720.1), Sb02g040430.1 (SB02G040430.1), Sb01g001690.1 (SB01G001690.1), Sb01g002980.1 (SB01G002980.1), Sb01g002980.2 (SB01G002980.2), Sb01g003310.1 (SB01G003310.1), Sb01g046830.1 (SB01G046830.1), Sb01g047150.1 (SB01G047150.1), Sb01g012480.1 (SB01G012480.1), Sb01g020220.1 (SB01G020220.1), Sb0012s021070.1 (SB0012S021070.1), Sb10g021730.1 (SB10G021730.1), Sb10g027890.1 (SB10G027890.1), Sb10g030070.1 (SB10G030070.1), Sb09g000540.1 (SB09G000540.1), Sb09g000550.1 (SB09G000550.1), Sb09g006665.1 (SB09G006665.1), Sb09g008430.1 (SB09G008430.1), Sb09g022670.1 (SB09G022670.1), Sb09g025620.1 (SB09G025620.1), Sb09g025640.1 (SB09G025640.1), Sb09g026820.1 (SB09G026820.1), Sb09g028560.1 (SB09G028560.1), Sb08g022680.1 (SB08G022680.1), Sb08g022680.2 (SB08G022680.2), Sb08g022680.3 (SB08G022680.3), Sb07g026600.1 (SB07G026600.1), Sb06g017650.1 (SB06G017650.1), Sb06g019620.1 (SB06G019620.1), Sb06g034200.1 (SB06G034200.1), Sb04g024320.1 (SB04G024320.1), Sb04g033160.1 (SB04G033160.1), Sb03g001085.1 (SB03G001085.1)
   enzyme: dynamin-related protein 1A, putative, expressed, encoded by Sb03g031260.1 (SB03G031260.1), Sb02g012940.1 (SB02G012940.1), Sb01g010240.1 (SB01G010240.1), Sb01g010240.2 (SB01G010240.2), Sb01g028560.1 (SB01G028560.1), Sb09g027960.1 (SB09G027960.1)
   enzyme: elongation factor 2, putative, expressed, encoded by Sb03g033210.1 (SB03G033210.1), Sb03g034200.1 (SB03G034200.1), Sb01g002040.1 (SB01G002040.1), Sb01g002040.2 (SB01G002040.2), Sb0525s002010.1 (SB0525S002010.1)
   enzyme: RAB, member of RAS oncogene family-like 3, putative, expressed, encoded by Sb01g041370.1 (SB01G041370.1), Sb01g026590.1 (SB01G026590.1)
   enzyme: ATP binding protein, putative, expressed, encoded by Sb03g034500.1 (SB03G034500.1)
   enzyme: GTP-binding protein typA/bipA, putative, expressed, encoded by Sb03g034790.1 (SB03G034790.1)
   enzyme: YDG/SRA domain containing protein, encoded by Sb03g035910.1 (SB03G035910.1), Sb03g037660.1 (SB03G037660.1), Sb03g044580.1 (SB03G044580.1), Sb02g006620.1 (SB02G006620.1), Sb02g010210.1 (SB02G010210.1), Sb02g022936.1 (SB02G022936.1), Sb02g036590.1 (SB02G036590.1), Sb09g019060.1 (SB09G019060.1), Sb09g024010.1 (SB09G024010.1), Sb08g001570.1 (SB08G001570.1), Sb07g019850.1 (SB07G019850.1), Sb07g019860.1 (SB07G019860.1), Sb07g019863.1 (SB07G019863.1), Sb07g023560.1 (SB07G023560.1), Sb06g001340.1 (SB06G001340.1), Sb06g024160.1 (SB06G024160.1), Sb06g024190.1 (SB06G024190.1), Sb04g030350.1 (SB04G030350.1), Sb04g033260.1 (SB04G033260.1)
   enzyme: dynamin-related protein 3A, putative, expressed, encoded by Sb03g044010.1 (SB03G044010.1), Sb06g012270.1 (SB06G012270.1)
   enzyme: interferon-induced guanylate-binding protein 2, putative, expressed, encoded by Sb02g004623.1 (SB02G004623.1), Sb01g005180.1 (SB01G005180.1), Sb09g028440.1 (SB09G028440.1), Sb07g001240.1 (SB07G001240.1)
   enzyme: eukaryotic peptide chain release factor GTP-binding subunit, putative, expressed, encoded by Sb02g007166.1 (SB02G007166.1), Sb06g004300.1 (SB06G004300.1)
   enzyme: septum-promoting GTP-binding protein 1, putative, expressed, encoded by Sb02g022380.1 (SB02G022380.1), Sb02g034970.1 (SB02G034970.1)
   enzyme: protein HOTHEAD precursor, putative, expressed, encoded by Sb02g023010.1 (SB02G023010.1), Sb10g026110.1 (SB10G026110.1), Sb01g031110.1 (SB01G031110.1), Sb07g019920.1 (SB07G019920.1), Sb06g025960.1 (SB06G025960.1), Sb01g049320.1 (SB01G049320.1), Sb04g031910.1 (SB04G031910.1)
   enzyme: NB-ARC domain containing protein, expressed, encoded by Sb02g027790.1 (SB02G027790.1)
   enzyme: coiled-coil protein, putative, expressed, encoded by Sb02g034220.1 (SB02G034220.1), Sb08g004420.1 (SB08G004420.1), Sb05g004550.1 (SB05G004550.1)
   enzyme: elongation factor 1-alpha, putative, expressed, encoded by Sb02g036420.1 (SB02G036420.1), Sb2635s002010.1 (SB2635S002010.1), Sb2002s002020.1 (SB2002S002020.1), Sb10g023330.1 (SB10G023330.1), Sb10g023330.2 (SB10G023330.2), Sb10g023340.1 (SB10G023340.1), Sb10g023340.2 (SB10G023340.2), Sb10g023340.3 (SB10G023340.3), Sb10g023350.1 (SB10G023350.1), Sb10g023350.2 (SB10G023350.2), Sb10g023350.3 (SB10G023350.3), Sb10g023360.1 (SB10G023360.1), Sb10g023360.2 (SB10G023360.2), Sb10g023360.3 (SB10G023360.3)
   enzyme: XLG, putative, expressed, encoded by Sb01g045320.1 (SB01G045320.1), Sb10g001060.1 (SB10G001060.1), Sb08g019970.1 (SB08G019970.1), Sb04g000360.1 (SB04G000360.1)
   enzyme: elongation factor Tu, mitochondrial precursor, putative, expressed, encoded by Sb01g001080.1 (SB01G001080.1), Sb04g024850.1 (SB04G024850.1)
   enzyme: signal recognition particle receptor alpha subunit, putative, expressed, encoded by Sb01g050330.1 (SB01G050330.1), Sb09g003220.1 (SB09G003220.1)
   enzyme: elongation factor G, mitochondrial precursor, putative, expressed, encoded by Sb01g001500.1 (SB01G001500.1), Sb06g023840.1 (SB06G023840.1)
   enzyme: small GTP-binding protein domain, putative, expressed, encoded by Sb01g004960.1 (SB01G004960.1)
   enzyme: GTP-binding protein hflX, putative, expressed, encoded by Sb01g009420.1 (SB01G009420.1), Sb01g009434.1 (SB01G009434.1), Sb01g009438.1 (SB01G009438.1), Sb01g009438.2 (SB01G009438.2), Sb05g023000.1 (SB05G023000.1)
   enzyme: translation initiation factor IF-2, chloroplast precursor, putative, expressed, encoded by Sb2001s002010.1 (SB2001S002010.1), Sb09g023130.1 (SB09G023130.1), Sb06g017820.1 (SB06G017820.1)
   enzyme: GTP-binding protein TypA/BipA, putative, expressed, encoded by Sb10g003070.1 (SB10G003070.1), Sb04g003970.1 (SB04G003970.1), Sb04g011160.1 (SB04G011160.1)
   enzyme: rac-like GTP-binding protein 2, putative, encoded by Sb10g008380.1 (SB10G008380.1), Sb04g001690.1 (SB04G001690.1), Sb04g028280.1 (SB04G028280.1), Sb04g038620.1 (SB04G038620.1)
   enzyme: dynamin-2B, putative, expressed, encoded by Sb10g008870.1 (SB10G008870.1), Sb07g020670.1 (SB07G020670.1), Sb04g028510.1 (SB04G028510.1)
   enzyme: U5 small nuclear ribonucleoprotein component, putative, expressed, encoded by Sb10g023820.1 (SB10G023820.1)
   enzyme: EH-domain-containing protein 1, putative, expressed, encoded by Sb10g027960.1 (SB10G027960.1), Sb06g032210.1 (SB06G032210.1), Sb04g004020.1 (SB04G004020.1)
   enzyme: tubulin gamma-2 chain, putative, expressed, encoded by Sb09g004420.1 (SB09G004420.1)
   enzyme: rac-like GTP-binding protein 5, putative, expressed, encoded by Sb09g007420.1 (SB09G007420.1), Sb09g025400.1 (SB09G025400.1)
   enzyme: dynamin family protein, expressed, encoded by Sb09g019290.1 (SB09G019290.1)
   enzyme: cell division protein ftsZ homolog, chloroplast precursor, putative, expressed, encoded by Sb09g021830.1 (SB09G021830.1), Sb06g031950.1 (SB06G031950.1), Sb06g033640.1 (SB06G033640.1)
   enzyme: GTP-binding protein era, putative, expressed, encoded by Sb09g028770.1 (SB09G028770.1), Sb07g006070.1 (SB07G006070.1), Sb07g020060.1 (SB07G020060.1), Sb05g025430.1 (SB05G025430.1), Sb04g001843.1 (SB04G001843.1)
   enzyme: eukaryotic translation initiation factor 5B, putative, expressed, encoded by Sb09g030590.1 (SB09G030590.1), Sb08g016090.1 (SB08G016090.1)
   enzyme: signal recognition particle receptor beta subunit, putative, encoded by Sb08g000320.1 (SB08G000320.1), Sb07g019530.1 (SB07G019530.1), Sb05g000300.1 (SB05G000300.1)
   enzyme: ARC5, putative, expressed, encoded by Sb08g004890.1 (SB08G004890.1)
   enzyme: dihydroneopterin aldolase, putative, expressed, encoded by Sb07g024490.1 (SB07G024490.1)
   enzyme: EMB1688, putative, expressed, encoded by Sb06g012040.1 (SB06G012040.1)
   enzyme: HBS1-like protein, putative, expressed, encoded by Sb06g027260.1 (SB06G027260.1), Sb06g032980.1 (SB06G032980.1)
   enzyme: guanylate-binding protein, N-terminal domain containing protein, expressed, encoded by Sb04g013160.1 (SB04G013160.1), Sb04g013170.1 (SB04G013170.1)
   enzyme: ubiquitin-protein ligase, putative, expressed, encoded by Sb04g027350.1 (SB04G027350.1)
   enzyme: GTP-binding protein engA, putative, expressed, encoded by Sb03g001220.1 (SB03G001220.1)
- H2O + ATP <=> phosphate + ADP (EC 3.6.3.1; 3.6.3.1-RXN)
   enzyme: phospholipid-transporting ATPase 3, putative, expressed, encoded by Sb03g011170.1 (SB03G011170.1), Sb01g022190.1 (SB01G022190.1), Sb10g014640.1 (SB10G014640.1), Sb10g022370.1 (SB10G022370.1), Sb09g000210.1 (SB09G000210.1), Sb07g019240.1 (SB07G019240.1), Sb01g036200.1 (SB01G036200.1), Sb01g036640.1 (SB01G036640.1), Sb01g036650.1 (SB01G036650.1)
   enzyme: phospholipid-transporting ATPase 2, putative, expressed, encoded by Sb02g037875.1 (SB02G037875.1), Sb02g037880.1 (SB02G037880.1)
- NADH + H2O <=> NMNH + AMP (EC 3.6.1.9; RXN0-4401)
   enzyme: unnamed (annotated "NUCMET2-PWY"), encoded by Sb03g002880.1 (SB03G002880.1)
- H2O + a dinucleotide <=> 2 mononucleotide (EC 3.6.1.9; NUCLEOTIDE-PYROPHOSPHATASE-RXN)
   enzyme: unnamed (annotated "NUCMET2-PWY"), encoded by Sb03g002880.1 (SB03G002880.1)
